# Cell wall organisation > cell wall proteins > hydroxyproline-rich glycoprotein activities > arabinogalactan-protein activities > arabinogalactan protein glycosylation > hydroxyproline-O-galactosyltransferase (HPGT)

Organism: Chenopodium quinoa
Source: MapMan bin assignment (PLAZA 5.0)

Genes assigned to this bin (5):
LOC110693927, AUR62012427, LOC110722644, AUR62010795, LOC110729521

Identifier: 21.4.1.1.5.2
Parent bin: Cell wall organisation > cell wall proteins > hydroxyproline-rich glycoprotein activities > arabinogalactan-protein activities > arabinogalactan protein glycosylation
